Organism: Buteo japonicus. Proteins placed by automatic annotation (unreviewed entries).

Member: sphingomyelin phosphodiesterase (EC 3.1.4.12). Genes: ENSBJAG00000001599.1 (A0A8B9Z3K7)
  a sphingomyelin + H2O = phosphocholine + an N-acylsphing-4-enine + H(+) [RHEA:19253]
  an N-(acyl)-sphingosylphosphocholine + H2O = an N-acyl-sphingoid base + phosphocholine + H(+) [RHEA:45300]
  1-O-octadecyl-sn-glycero-3-phosphocholine + H2O = 1-O-octadecyl-sn-glycerol + phosphocholine + H(+) [RHEA:39923]
  a sphingosylphosphocholine + H2O = a sphingoid base + phosphocholine + H(+) [RHEA:45296]
  1-hexadecanoyl-sn-glycero-3-phosphocholine + H2O = 1-hexadecanoyl-sn-glycerol + phosphocholine + H(+) [RHEA:41119]
  N-(hexadecanoyl)-sphing-4-enine-1-phosphocholine + H2O = N-hexadecanoylsphing-4-enine + phosphocholine + H(+) [RHEA:45644]
  N-(tetracosanoyl)-sphing-4-enine-1-phosphocholine + H2O = N-tetracosanoyl-sphing-4-enine + phosphocholine + H(+) [RHEA:45324]
  N-(15Z-tetracosenoyl)sphing-4-enine-1-phosphocholine + H2O = N-(15Z-tetracosenoyl)-sphing-4-enine + phosphocholine + H(+) [RHEA:45320]
Member: ceramidase (EC 3.5.1.23). Genes: ENSBJAG00000002097.1 (A0A8B9Z790), ENSBJAG00000003820.1 (A0A8C0APS6)
  an N-acylsphing-4-enine + H2O = sphing-4-enine + a fatty acid [RHEA:20856]
  N-(9Z-octadecenoyl)-sphing-4-enine + H2O = sphing-4-enine + (9Z)-octadecenoate [RHEA:41299]
  an N-acylsphinganine + H2O = sphinganine + a fatty acid [RHEA:33551]
Member. Genes: ENSBJAG00000000166.1 (A0A8B9YWC4), ENSBJAG00000006227.1 (A0A8C0AYM2), ENSBJAG00000006816.1 (A0A8C0B1E4), ENSBJAG00000008295.1 (A0A8C0B6H0), ENSBJAG00000010704.1 (A0A8C0BFP5), ENSBJAG00000014664.1 (A0A8C0BUW1)
  sphinganine + octadecanoyl-CoA = N-(octadecanoyl)-sphinganine + CoA + H(+) [RHEA:36547]
Member. Genes: ENSBJAG00000008839.1 (A0A8C0HLB2)
  N-(9Z-octadecenoyl)-sphing-4-enine + UDP-alpha-D-xylose = beta-D-xylosyl-(1<->1')-N-(9Z-octadecenoyl)-sphing-4-enine + UDP + H(+) [RHEA:70247]
  UDP-alpha-D-xylose + an N-acylsphing-4-enine = a beta-D-xylosyl-(1<->1')-N-acylsphing-4-enine + UDP + H(+) [RHEA:70243]
Other members. Genes: ENSBJAG00000000237.1 (A0A8B9Z0N9), ENSBJAG00000000285.1 (A0A8B9Z0Y1)

Pathway: sphingolipid metabolism (lipid metabolism) in Buteo japonicus.
